Cytoskeleton organisation > actin and tubulin folding > CCT chaperonin folding complex > subunit zeta (CCT6)
Arabidopsis thaliana, MapMan bin assignment (MapMan store resource 532)

Identifier: 20.3.1.6
Parent bin: Cytoskeleton organisation > actin and tubulin folding > CCT chaperonin folding complex

Genes assigned to this bin (2):
- AT5G16070 (TCP-1/cpn60 chaperonin family protein)
- AT3G02530 (TCP-1/cpn60 chaperonin family protein)
